Trehalose biosynthesis in Novosphingobium flavum

Class: Glycan biosynthesis. Proteins placed by automatic annotation (unreviewed entries).

Member: trehalose-phosphatase (EC 3.1.3.12). Genes: otsB (H7F51_09400, A0A7X1FRY1)
  alpha,alpha-trehalose 6-phosphate + H2O = alpha,alpha-trehalose + phosphate [RHEA:23420]
